Organism: Ostreococcus lucimarinus
Source: MapMan bin assignment (Mercator4 X4, Ensembl Plants 39)

Genes assigned to this bin (1):
- OSTLU_9610 (predicted protein)

MapMan bin: Protein biosynthesis > organelle translation machineries > plastidial ribosome > small subunit proteome > psRPS20 component
Identifier: 17.6.2.2.20
Parent bin: Protein biosynthesis > organelle translation machineries > plastidial ribosome > small subunit proteome
